A KEGG organism pathway
Organism: Janibacter indicus (Prokaryotes > Bacteria > Actinomycetota > Janibacter)
Genes are placed on KEGG's reference pathway by orthology. The organism may not use every step.

## Reaction sequence 1
(1) Propanoyl-CoA => (S)-Methylmalonyl-CoA. ATP + Propanoyl-CoA + HCO3- <=> ADP + Orthophosphate + (S)-Methylmalonyl-CoA (R01859, EC 6.4.1.3). Catalysed by propionyl-CoA carboxylase beta subunit: ASJ30_11395; acetyl-CoA/propionyl-CoA/long-chain acyl-CoA carboxylase, biotin carboxylase, biotin carboxyl carrier protein: ASJ30_11460; acetyl-CoA/propionyl-CoA carboxylase carboxyl transferase subunit: ASJ30_09335; propionyl-CoA/long-chain acyl-CoA carboxylase carboxyl transferase subunit: ASJ30_11320.
(2) (S)-Methylmalonyl-CoA => (R)-Methylmalonyl-CoA. (R)-Methylmalonyl-CoA <=> (S)-Methylmalonyl-CoA (R02765, EC 5.1.99.1). Catalysed by methylmalonyl-CoA/ethylmalonyl-CoA epimerase: ASJ30_04340.
(3) (R)-Methylmalonyl-CoA <=> Succinyl-CoA (R00833, EC 5.4.99.2). Catalysed by methylmalonyl-CoA mutase: ASJ30_02935, ASJ30_02940.

## Reaction sequence 2 (genes listed for only part of it)
(1) Acetyl-CoA => Acetoacetyl-CoA. 2 Acetyl-CoA <=> CoA + Acetoacetyl-CoA (R00238, EC 2.3.1.9). Catalysed by acetyl-CoA C-acetyltransferase: ASJ30_00310, ASJ30_00595, ASJ30_04350, ASJ30_07165, ASJ30_10975, ASJ30_13520, ASJ30_13645.
(2) Acetoacetyl-CoA => (R)-3-Hydroxybutanoyl-CoA. Reaction R01977. No gene is listed for this step.
(3) (R)-3-Hydroxybutanoyl-CoA => Crotonoyl-CoA. Reaction R03027. No gene is listed for this step.
(4) Crotonoyl-CoA => (2S)-Ethylmalonyl-CoA. Reaction R09291. No gene is listed for this step.
(5) (2S)-Ethylmalonyl-CoA <=> (2R)-Ethylmalonyl-CoA (R09979, EC 5.1.99.1). Catalysed by methylmalonyl-CoA/ethylmalonyl-CoA epimerase: ASJ30_04340.
(6) (2R)-Ethylmalonyl-CoA <=> (2S)-Methylsuccinyl-CoA (R09292, EC 5.4.99.63). Catalysed by ethylmalonyl-CoA mutase: ASJ30_04295.
(7) (2S)-Methylsuccinyl-CoA => 2-Methylfumaryl-CoA. Reaction R09293. No gene is listed for this step.
(8) 2-Methylfumaryl-CoA => L-erythro-3-Methylmalyl-CoA. L-erythro-3-Methylmalyl-CoA <=> 2-Methylfumaryl-CoA + H2O (R05076, EC 4.2.1.148). Catalysed by 2-methylfumaryl-CoA hydratase: ASJ30_03560.
(9) L-erythro-3-Methylmalyl-CoA => Propanoyl-CoA + Glyoxylate. Propanoyl-CoA + Glyoxylate <=> L-erythro-3-Methylmalyl-CoA (R00934, EC 4.1.3.24). Catalysed by malyl-CoA/(S)-citramalyl-CoA lyase: ASJ30_03525.
(10) Glyoxylate <=> L-Malyl-CoA. L-Malyl-CoA <=> Acetyl-CoA + Glyoxylate (R00473, EC 4.1.3.24). Catalysed by malyl-CoA/(S)-citramalyl-CoA lyase: ASJ30_03525.
(11) L-Malyl-CoA => (S)-Malate. Reaction R10612. No gene is listed for this step.
(12) From the product of step 9: Propanoyl-CoA => (S)-Methylmalonyl-CoA. Reaction R01859 (ASJ30_11395, ASJ30_11460, ASJ30_09335, ASJ30_11320), as in step 1 of reaction sequence 1.
(13) (S)-Methylmalonyl-CoA => (R)-Methylmalonyl-CoA. Reaction R02765 (ASJ30_04340), as in step 2 of reaction sequence 1.
(14) (R)-Methylmalonyl-CoA => Succinyl-CoA. Reaction R00833 (ASJ30_02935, ASJ30_02940), as in step 3 of reaction sequence 1.

## Reaction sequence 3 (genes listed for only part of it)
(1) Oxaloacetate + Acetyl-CoA <=> Citrate. Citrate + CoA <=> Acetyl-CoA + H2O + Oxaloacetate (R00351, EC 2.3.3.1). Catalysed by citrate synthase: ASJ30_01985, ASJ30_03445.
(2) Citrate <=> cis-Aconitate. Citrate <=> cis-Aconitate + H2O (R01325, EC 4.2.1.3). Catalysed by aconitate hydratase: acnA (ASJ30_06870).
(3) cis-Aconitate <=> Isocitrate. Isocitrate <=> cis-Aconitate + H2O (R01900, EC 4.2.1.3). Catalysed by aconitate hydratase: acnA.
(4) Isocitrate => Oxalosuccinate. Isocitrate + NADP+ <=> Oxalosuccinate + NADPH + H+ (R01899, EC 1.1.1.42). Catalysed by isocitrate dehydrogenase: ASJ30_11665.
(5) Oxalosuccinate => 2-Oxoglutarate. Oxalosuccinate <=> 2-Oxoglutarate + CO2 (R00268, EC 1.1.1.42). Catalysed by isocitrate dehydrogenase: ASJ30_11665.
(6) 2-Oxoglutarate => L-Glutamate. L-Glutamate + NADP+ + H2O <=> 2-Oxoglutarate + Ammonia + NADPH + H+ (R00248, EC 1.4.1.3). Catalysed by glutamate dehydrogenase (NAD(P)+): ASJ30_15265.
(7) L-Glutamate => L-threo-3-Methylaspartate. Reaction R00262. No gene is listed for this step.
(8) L-threo-3-Methylaspartate => Mesaconate. Reaction R03696. No gene is listed for this step.
(9) Mesaconate => 2-Methylfumaryl-CoA. Reaction R10904. No gene is listed for this step.
(10) 2-Methylfumaryl-CoA => L-erythro-3-Methylmalyl-CoA. Reaction R05076 (ASJ30_03560), as in step 8 of reaction sequence 2.
(11) L-erythro-3-Methylmalyl-CoA => Glyoxylate. Reaction R00934 (ASJ30_03525), as in step 9 of reaction sequence 2.
(12) Glyoxylate + Acetyl-CoA <=> L-Malyl-CoA. Reaction R00473 (ASJ30_03525), as in step 10 of reaction sequence 2.
(13) L-Malyl-CoA => (S)-Malate. Reaction R10612. No gene is listed for this step.
(14) (S)-Malate <=> Oxaloacetate. (S)-Malate + NAD+ <=> Oxaloacetate + NADH + H+ (R00342, EC 1.1.1.37). Catalysed by malate dehydrogenase: ASJ30_11695.

## Further reactions
- 2-Phosphoglycolate => Glycolate. 2-Phosphoglycolate + H2O <=> Glycolate + Orthophosphate (R01334, EC 3.1.3.18). Catalysed by phosphoglycolate phosphatase: ASJ30_10710.
- Glycolate + Oxygen <=> Glyoxylate + Hydrogen peroxide (R00475, EC 1.1.3.15). Catalysed by glycolate dehydrogenase FAD-linked subunit: ASJ30_12550.
- Hydrogen peroxide => Oxygen. 2 Hydrogen peroxide <=> Oxygen + 2 H2O (R00009, EC 1.11.1.6). Catalysed by catalase: ASJ30_04670, ASJ30_09025.
- Glycine => L-Serine. 5,10-Methylenetetrahydrofolate + Glycine + H2O <=> Tetrahydrofolate + L-Serine (R00945, EC 2.1.2.1). Catalysed by glycine hydroxymethyltransferase: ASJ30_04210.
- Glycine => Ammonia. Glycine + Tetrahydrofolate + NAD+ <=> 5,10-Methylenetetrahydrofolate + Ammonia + CO2 + NADH + H+ (R01221, EC 1.4.1.27). Catalysed by glycine cleavage system P protein (glycine dehydrogenase): ASJ30_07520; dihydrolipoyl dehydrogenase: ASJ30_06425, ASJ30_10210; glycine cleavage system T protein (aminomethyltransferase): ASJ30_06435; glycine cleavage system H protein: ASJ30_07495.
- Formate <=> CO2. Formate + NAD+ <=> H+ + CO2 + NADH (R00519, EC 1.17.1.9). Catalysed by formate dehydrogenase major subunit: ASJ30_15105, ASJ30_15110; formate dehydrogenase iron-sulfur subunit: ASJ30_15115.
- 2-Oxoglutarate + Glyoxylate => 2-Hydroxy-3-oxoadipate. 2-Hydroxy-3-oxoadipate + CO2 <=> 2-Oxoglutarate + Glyoxylate (R00474, EC 2.2.1.5). Catalysed by multifunctional 2-oxoglutarate metabolism enzyme: kgd (ASJ30_04120).
- Glycolate => Glyoxylate. Glycolate + Acceptor <=> Glyoxylate + Reduced acceptor (R00476, EC 1.1.99.14). Catalysed by glycolate dehydrogenase FAD-linked subunit: ASJ30_12550.
- L-Glutamate => L-Glutamine. ATP + L-Glutamate + Ammonia <=> ADP + Orthophosphate + L-Glutamine (R00253, EC 6.3.1.2). Catalysed by glutamine synthetase: ASJ30_06340, ASJ30_09090.
- D-Glycerate => 2-Phospho-D-glycerate. D-Glycerate + ATP <=> 2-Phospho-D-glycerate + ADP (R08572, EC 2.7.1.165). Catalysed by glycerate 2-kinase: ASJ30_06505.
- Acetate => Acetyl-CoA. ATP + Acetate + CoA <=> AMP + Diphosphate + Acetyl-CoA (R00235, EC 6.2.1.1). Catalysed by acetyl-CoA synthetase: ASJ30_13110.
- N-Formylderivatives => Formate. 10-Formyltetrahydrofolate + H2O <=> Formate + Tetrahydrofolate (R00944, EC 3.5.1.10). Catalysed by formyltetrahydrofolate deformylase: purU (ASJ30_05110).

## Compounds on the reference map, across all species
Oxygen; CO2; Ammonia; Pyruvate; Acetyl-CoA; L-Glutamate; 2-Oxoglutarate; Hydrogen peroxide; Acetate; Oxaloacetate; Glycine; Succinate; Glyoxylate; Formate; L-Glutamine; L-Serine; Succinyl-CoA; Propanoyl-CoA; Glycerone phosphate; Butanoyl-CoA; (S)-Malate; Citrate; Glycolate; Hydroxypyruvate; 3-Phospho-D-glycerate; Oxalate; D-Glycerate; Glycolaldehyde; Isocitrate; Oxalyl-CoA; Acetoacetyl-CoA; cis-Aconitate; meso-Tartaric acid; 2-Phospho-D-glycerate; (S)-Methylmalonyl-CoA; Formyl-CoA; Crotonoyl-CoA; Pentanoyl-CoA; (R,R)-Tartaric acid; Dihydroxyfumarate; 2-Phosphoglycolate; 4-Hydroxy-2-oxoglutarate; 2-Hydroxy-3-oxopropanoate; D-Ribulose 1,5-bisphosphate; (R)-Methylmalonyl-CoA; Ethylene glycol; Mesaconate; 3-Ethylmalate; 3-Oxalomalate; 3-Propylmalate; Formyl phosphate; 2-Hydroxy-3-oxoadipate; 2-Hydroxy-3-oxosuccinate; trans-2,3-Epoxysuccinate; (R)-3-Hydroxybutanoyl-CoA; L-threo-3-Methylaspartate; L-Malyl-CoA; L-erythro-3-Methylmalyl-CoA; 2-Methylfumaryl-CoA; N-Formylderivatives; (2S)-Ethylmalonyl-CoA; (2S)-Methylsuccinyl-CoA; (2R)-Ethylmalonyl-CoA; D-Ribulose 1-phosphate

This pathway is Glyoxylate and dicarboxylate metabolism - Janibacter indicus.
KEGG pathway jte00630
Class: Metabolism > Carbohydrate metabolism

## Modules complete in this genome
- Propanoyl-CoA metabolism, propanoyl-CoA => succinyl-CoA (M00741)
- Glycine cleavage system (M00621)

## Related pathways
- Glycolysis / Gluconeogenesis; Citrate cycle (TCA cycle); Pentose phosphate pathway; Fatty acid degradation; Purine metabolism; Alanine, aspartate and glutamate metabolism; Glycine, serine and threonine metabolism; Pyruvate metabolism; Carbon fixation by Calvin cycle; Vitamin B6 metabolism; Nitrogen metabolism
